Carbohydrate-active enzymes of one genome, by CAZy family (locus or protein name [GenBank protein]).
Glycoside Hydrolases (GH) in 65 proteins; GlycosylTransferases (GT) in 41 proteins; Polysaccharide Lyases (PL) in 3 proteins; Carbohydrate Esterases (CE) in 3 proteins; Carbohydrate-Binding Modules (CBM) in 10 proteins

GH1
  J2O00_03230 [UTG27136.1]
GH2
  J2O00_14815 [UTG28392.1]
  J2O00_02135 [UTG26928.1]
  J2O00_06845 [UTG27801.1]
  J2O00_07495 [UTG28346.1]
GH3
  J2O00_03365 [UTG27161.1]
  J2O00_05825 (BglX) [UTG27616.1]
  J2O00_06495 [UTG27736.1]
  J2O00_14385 [UTG25608.1]
  J2O00_05125 [UTG27493.1]
GH5+CBM6
  J2O00_01205 [UTG26760.1]
GH13
  J2O00_06920 [UTG27816.1]
  J2O00_14935 [UTG25712.1]
GH16
  J2O00_16315 [UTG25980.1]
GH18
  J2O00_04845 [UTG27440.1]
  J2O00_06860 [UTG27804.1]
  J2O00_12780 [UTG25307.1]
  J2O00_15850 [UTG25893.1]
  J2O00_12785 [UTG25308.1]
GH18+CE4+GT2
  J2O00_00995 [UTG26722.1]
GH19
  J2O00_12610 [UTG25274.1]
  J2O00_18775 [UTG26435.1]
GH20
  J2O00_01360 [UTG26785.1]
  J2O00_14755 [UTG25679.1]
  J2O00_10730 [UTG24923.1]
  J2O00_16740 [UTG26060.1]
GH23
  J2O00_16195 [UTG28397.1]
GH25
  J2O00_12250 [UTG25205.1]
GH27
  J2O00_15885 [UTG25900.1]
GH29
  J2O00_14825 [UTG25691.1]
  J2O00_03370 [UTG27162.1]
  J2O00_19085 [UTG26494.1]
  J2O00_06020 [UTG27651.1]
  J2O00_02130 [UTG26927.1]
  J2O00_09485 [UTG24690.1]
GH29+CBM32
  J2O00_03480 [UTG27182.1]
GH31+CBM32
  J2O00_18150 [UTG26320.1]
GH35
  J2O00_07315 [UTG27882.1]
GH36
  J2O00_15915 [UTG28395.1]
GH37
  J2O00_01705 [UTG26845.1]
GH43+CBM32
  J2O00_18420 [UTG26371.1]
GH63
  J2O00_18010 [UTG26293.1]
GH65
  J2O00_01760 [UTG26856.1]
GH73
  J2O00_02085 [UTG26919.1]
GH73+CBM50+CBM50
  J2O00_12515 [UTG25258.1]
GH88
  J2O00_15935 [UTG25909.1]
GH89
  J2O00_06430 [UTG27723.1]
GH92
  J2O00_06445 [UTG27726.1]
  J2O00_11480 [UTG25059.1]
  J2O00_17835 [UTG26261.1]
GH95
  J2O00_06815 [UTG27795.1]
  J2O00_12930 [UTG25337.1]
GH97
  J2O00_08135 [UTG28037.1]
  J2O00_18015 [UTG26294.1]
GH109
  J2O00_01940 [UTG26891.1]
GH123
  J2O00_14740 [UTG25676.1]
GH125
  J2O00_17880 [UTG26270.1]
GH130
  J2O00_00520 [UTG26633.1]
  J2O00_00085 [UTG26547.1]
GH144
  J2O00_05830 [UTG27617.1]
GH154
  J2O00_15245 [UTG25774.1]
GH171
  J2O00_13970 [UTG25534.1]
GHnc
  J2O00_07190 [UTG27858.1]
GT1
  J2O00_11175 [UTG25007.1]
GT2
  J2O00_03105 [UTG27113.1]
  J2O00_10775 [UTG24932.1]
  J2O00_05680 [UTG27593.1]
  J2O00_05675 [UTG27592.1]
  J2O00_05690 [UTG27594.1]
  J2O00_10320 [UTG24848.1]
  J2O00_15910 [UTG25905.1]
  J2O00_17940 [UTG26281.1]
  J2O00_10790 [UTG28368.1]
  J2O00_02180 [UTG26937.1]
  J2O00_04095 [UTG27300.1]
  J2O00_05695 [UTG27595.1]
  J2O00_05665 [UTG27590.1]
  J2O00_10750 [UTG24927.1]
  J2O00_18655 [UTG26412.1]
GT4
  J2O00_05700 [UTG27596.1]
  J2O00_05530 [UTG27565.1]
  J2O00_06500 (BshA) [UTG27737.1]
  J2O00_05655 [UTG27588.1]
  J2O00_18665 [UTG26414.1]
  J2O00_10780 [UTG24933.1]
  J2O00_02015 [UTG26905.1]
  J2O00_05645 [UTG27586.1]
  J2O00_05640 [UTG28331.1]
GT5
  J2O00_05380 (fragment) [UTG27538.1]
  J2O00_17895 [UTG26272.1]
GT8
  J2O00_05685 [UTG28332.1]
GT19
  J2O00_11035 (LpxB) [UTG24980.1]
GT28
  J2O00_09880 (MurG) [UTG24766.1]
GT30
  J2O00_10895 [UTG28369.1]
GT32
  J2O00_12300 [UTG25215.1]
  J2O00_04295 [UTG27338.1]
GT35
  J2O00_14720 (GlgP) [UTG25672.1]
GT51
  J2O00_08945 [UTG28196.1]
  J2O00_02445 (MtgA) [UTG26989.1]
GT119
  J2O00_09290 (RodA) [UTG28257.1]
  J2O00_09875 [UTG24765.1]
GT129
  J2O00_05660 [UTG27589.1]
GTnc
  J2O00_05085 [UTG27488.1]
PL8
  J2O00_04940 [UTG27459.1]
  J2O00_04935 [UTG27458.1]
PL35
  J2O00_04915 [UTG27454.1]
CE11
  J2O00_03685 [UTG27223.1]
CE14
  J2O00_10945 (Bshb1) [UTG24964.1]
CBM13
  J2O00_17535 [UTG26204.1]
CBM20+CBM20+GH77
  J2O00_11165 [UTG25005.1]
CBM32
  J2O00_16655 [UTG26044.1]
CBM48+GH13
  J2O00_17890 (GlgB) [UTG28416.1]
CBM50+CBM50+CBM50+CBM50
  J2O00_08025 [UTG28017.1]

Together, these records describe Elizabethkingia anophelis 349-83.